One subsystem of EMBL GEMs Peptococcus niger DSM 20475, a genome-scale metabolic model of Peptococcus niger DSM 20475: 4 reactions and 4 genes.
The model file names no subsystems; reactions are grouped by the subsystem or pathway that their identifiers have in BiGG, VMH, KEGG or MetaCyc, so a group may be only a fragment of its pathway.

- L-Aspartate 4-semialdehyde + H+ + Nicotinamide adenine dinucleotide phosphate - reduced + Putrescine -> H2O + Nicotinamide adenine dinucleotide phosphate + Carboxyspermidine in the cytosol. Carboxyspermidine dehydrogenase (EC 1.5.1.43), encoded by WP_091791482.1.
- H+ + Carboxyspermidine -> CO2 + Spermidine in the cytosol. Carboxynorspermidine decarboxylase (EC 4.1.1.96), encoded by WP_091791676.1.
- N2-Acetyl-L-ornithine + L-Glutamate <-> N-Acetyl-L-glutamate + Ornithine in the cytosol. Ornithine transacetylase (EC 2.3.1.35), encoded by WP_091791301.1 or WP_091791724.1.
- ATP + Coenzyme A + Indole 3 acetate -> AMP + Diphosphate + S-2-(indol-3-yl)acetyl-CoA in the cytosol. Phenylacetate-CoA ligase (indoleacetate), no gene assigned.

Genes: WP_091791676.1, WP_091791482.1, WP_091791301.1, WP_091791724.1

Subsystem: Amino Acid Metabolism